Heme A biosynthesis in Oceanicola granulosus HTCC2516

Class: Porphyrin-containing compound metabolism. Proteins placed by automatic annotation (unreviewed entries).

Sub-pathway: heme A from heme O
Step 1 of 1: heme a synthase (EC 1.17.99.9). Genes: ctaA (OG2516_01889, Q2CHZ6)
  Fe(II)-heme o + 2 A + H2O = Fe(II)-heme a + 2 AH2 [RHEA:63388]
